MapMan bin: Vesicle trafficking > endocytic trafficking > Retromer-mediated protein recycling > BLOC-1 regulatory complex > component BLOS2
Species: Miscanthus sinensis
Database: MapMan bin assignment (PLAZA 5.0)
Identifier: 22.4.2.4.2
Parent bin: Vesicle trafficking > endocytic trafficking > Retromer-mediated protein recycling > BLOC-1 regulatory complex

Genes assigned to this bin (3):
- Misin07G071700
- Misin08G072300
- Misin08G072500
